# Fatty acid degradation - Mycobacterium florentinum
KEGG pathway mfj00071
Organism: Mycobacterium florentinum (Prokaryotes > Bacteria > Actinomycetota > Mycobacterium)
Derived from the reference map by orthology, which does not show that the pathway is active here.
Class: Metabolism > Lipid metabolism

## beta-Oxidation (module M00087, complete in this genome)
1. Palmitoyl-CoA => trans-Hexadec-2-enoyl-CoA. Palmitoyl-CoA + FAD <=> trans-Hexadec-2-enoyl-CoA + FADH2 (R01279, EC 1.3.3.6, 1.3.8.7, 1.3.8.8). Catalysed by acyl-CoA oxidase: MFLOJ_54100; acyl-CoA dehydrogenase: MFLOJ_03530, MFLOJ_12300, MFLOJ_12320, fadE1_1 (MFLOJ_18510), fadE23 (MFLOJ_19850), MFLOJ_19980, acd_2 (MFLOJ_23660), fadE4 (MFLOJ_30840), fadE2 (MFLOJ_32130), fadE1_2 (MFLOJ_32460), MFLOJ_34070, MFLOJ_37090, MFLOJ_43360, MFLOJ_45430, fadE13 (MFLOJ_45850), MFLOJ_55000, mmgC (MFLOJ_55830), MFLOJ_57190; long-chain-acyl-CoA dehydrogenase: fadE20 (MFLOJ_14380).
2. trans-Hexadec-2-enoyl-CoA <=> (S)-3-Hydroxyhexadecanoyl-CoA. (S)-3-Hydroxyhexadecanoyl-CoA <=> trans-Hexadec-2-enoyl-CoA + H2O (R04738, EC 4.2.1.17). Catalysed by enoyl-CoA hydratase: echA12 (MFLOJ_11180), echA17 (MFLOJ_17980), echA8 (MFLOJ_47130), echA14 (MFLOJ_51890), MFLOJ_54860; 3-hydroxyacyl-CoA dehydrogenase / enoyl-CoA hydratase / 3-hydroxybutyryl-CoA epimerase: fadB (MFLOJ_44180).
3. (S)-3-Hydroxyhexadecanoyl-CoA <=> 3-Oxopalmitoyl-CoA. (S)-3-Hydroxyhexadecanoyl-CoA + NAD+ <=> 3-Oxopalmitoyl-CoA + NADH + H+ (R04737, EC 1.1.1.35). Catalysed by 3-hydroxyacyl-CoA dehydrogenase / enoyl-CoA hydratase / 3-hydroxybutyryl-CoA epimerase: fadB.
4. 3-Oxopalmitoyl-CoA <=> Tetradecanoyl-CoA + Acetyl-CoA. Tetradecanoyl-CoA + Acetyl-CoA <=> CoA + 3-Oxopalmitoyl-CoA (R03991, EC 2.3.1.16). Catalysed by acetyl-CoA acyltransferase: fadA6 (MFLOJ_40820), MFLOJ_40910, atoB_1 (MFLOJ_45350), atoB_2 (MFLOJ_57820), MFLOJ_58310, ltp1_1 (MFLOJ_08510), ltp1_2 (MFLOJ_15220), MFLOJ_21570, ltp1_3 (MFLOJ_23590), MFLOJ_43380, MFLOJ_45420, MFLOJ_47960, MFLOJ_55850.
5. Tetradecanoyl-CoA => trans-Tetradec-2-enoyl-CoA. Tetradecanoyl-CoA + FAD <=> trans-Tetradec-2-enoyl-CoA + FADH2 (R03990, EC 1.3.3.6, 1.3.8.7, 1.3.8.8). Catalysed by acyl-CoA oxidase: MFLOJ_54100; acyl-CoA dehydrogenase: MFLOJ_03530, MFLOJ_12300, MFLOJ_12320, fadE1_1, fadE23, MFLOJ_19980, acd_2, fadE4, fadE2, fadE1_2, MFLOJ_34070, MFLOJ_37090, MFLOJ_43360, MFLOJ_45430, fadE13, MFLOJ_55000, mmgC, MFLOJ_57190; long-chain-acyl-CoA dehydrogenase: fadE20.
6. trans-Tetradec-2-enoyl-CoA <=> (S)-3-Hydroxytetradecanoyl-CoA. (S)-3-Hydroxytetradecanoyl-CoA <=> trans-Tetradec-2-enoyl-CoA + H2O (R04740, EC 4.2.1.17). Catalysed by enoyl-CoA hydratase: echA12, echA17, echA8, echA14, MFLOJ_54860; 3-hydroxyacyl-CoA dehydrogenase / enoyl-CoA hydratase / 3-hydroxybutyryl-CoA epimerase: fadB.
7. (S)-3-Hydroxytetradecanoyl-CoA <=> 3-Oxotetradecanoyl-CoA. (S)-3-Hydroxytetradecanoyl-CoA + NAD+ <=> 3-Oxotetradecanoyl-CoA + NADH (R04739, EC 1.1.1.35). Catalysed by 3-hydroxyacyl-CoA dehydrogenase / enoyl-CoA hydratase / 3-hydroxybutyryl-CoA epimerase: fadB.
8. 3-Oxotetradecanoyl-CoA <=> Lauroyl-CoA + Acetyl-CoA. Lauroyl-CoA + Acetyl-CoA <=> CoA + 3-Oxotetradecanoyl-CoA (R03858, EC 2.3.1.16). Catalysed by acetyl-CoA acyltransferase: fadA6, MFLOJ_40910, atoB_1, atoB_2, MFLOJ_58310, ltp1_1, ltp1_2, MFLOJ_21570, ltp1_3, MFLOJ_43380, MFLOJ_45420, MFLOJ_47960, MFLOJ_55850.
9. Lauroyl-CoA => 2-trans-Dodecenoyl-CoA. Lauroyl-CoA + FAD <=> 2-trans-Dodecenoyl-CoA + FADH2 (R03857, EC 1.3.3.6, 1.3.8.7, 1.3.8.8). Catalysed by acyl-CoA oxidase: MFLOJ_54100; acyl-CoA dehydrogenase: MFLOJ_03530, MFLOJ_12300, MFLOJ_12320, fadE1_1, fadE23, MFLOJ_19980, acd_2, fadE4, fadE2, fadE1_2, MFLOJ_34070, MFLOJ_37090, MFLOJ_43360, MFLOJ_45430, fadE13, MFLOJ_55000, mmgC, MFLOJ_57190; long-chain-acyl-CoA dehydrogenase: fadE20.
10. 2-trans-Dodecenoyl-CoA <=> (S)-3-Hydroxydodecanoyl-CoA. (S)-3-Hydroxydodecanoyl-CoA <=> 2-trans-Dodecenoyl-CoA + H2O (R04170, EC 4.2.1.17). Catalysed by enoyl-CoA hydratase: echA12, echA17, echA8, echA14, MFLOJ_54860; 3-hydroxyacyl-CoA dehydrogenase / enoyl-CoA hydratase / 3-hydroxybutyryl-CoA epimerase: fadB.
11. (S)-3-Hydroxydodecanoyl-CoA <=> 3-Oxododecanoyl-CoA. (S)-3-Hydroxydodecanoyl-CoA + NAD+ <=> 3-Oxododecanoyl-CoA + NADH + H+ (R04741, EC 1.1.1.35). Catalysed by 3-hydroxyacyl-CoA dehydrogenase / enoyl-CoA hydratase / 3-hydroxybutyryl-CoA epimerase: fadB.
12. 3-Oxododecanoyl-CoA <=> Decanoyl-CoA + Acetyl-CoA. Decanoyl-CoA + Acetyl-CoA <=> CoA + 3-Oxododecanoyl-CoA (R04742, EC 2.3.1.16). Catalysed by acetyl-CoA acyltransferase: fadA6, MFLOJ_40910, atoB_1, atoB_2, MFLOJ_58310, ltp1_1, ltp1_2, MFLOJ_21570, ltp1_3, MFLOJ_43380, MFLOJ_45420, MFLOJ_47960, MFLOJ_55850.
13. Decanoyl-CoA => trans-Dec-2-enoyl-CoA. Decanoyl-CoA + FAD <=> trans-Dec-2-enoyl-CoA + FADH2 (R04754, EC 1.3.3.6, 1.3.8.7, 1.3.8.8). Catalysed by acyl-CoA oxidase: MFLOJ_54100; acyl-CoA dehydrogenase: MFLOJ_03530, MFLOJ_12300, MFLOJ_12320, fadE1_1, fadE23, MFLOJ_19980, acd_2, fadE4, fadE2, fadE1_2, MFLOJ_34070, MFLOJ_37090, MFLOJ_43360, MFLOJ_45430, fadE13, MFLOJ_55000, mmgC, MFLOJ_57190; long-chain-acyl-CoA dehydrogenase: fadE20.
14. trans-Dec-2-enoyl-CoA <=> (S)-Hydroxydecanoyl-CoA. (S)-Hydroxydecanoyl-CoA <=> trans-Dec-2-enoyl-CoA + H2O (R04744, EC 4.2.1.17). Catalysed by enoyl-CoA hydratase: echA12, echA17, echA8, echA14, MFLOJ_54860; 3-hydroxyacyl-CoA dehydrogenase / enoyl-CoA hydratase / 3-hydroxybutyryl-CoA epimerase: fadB.
15. (S)-Hydroxydecanoyl-CoA <=> 3-Oxodecanoyl-CoA. Reaction R04743. No gene is listed for this step.
16. 3-Oxodecanoyl-CoA <=> Octanoyl-CoA + Acetyl-CoA. Octanoyl-CoA + Acetyl-CoA <=> CoA + 3-Oxodecanoyl-CoA (R03778, EC 2.3.1.16). Catalysed by acetyl-CoA acyltransferase: fadA6, MFLOJ_40910, atoB_1, atoB_2, MFLOJ_58310, ltp1_1, ltp1_2, MFLOJ_21570, ltp1_3, MFLOJ_43380, MFLOJ_45420, MFLOJ_47960, MFLOJ_55850.
17. Octanoyl-CoA => trans-Oct-2-enoyl-CoA. Octanoyl-CoA + FAD <=> trans-Oct-2-enoyl-CoA + FADH2 (R03777, EC 1.3.3.6, 1.3.8.7, 1.3.8.8). Catalysed by acyl-CoA oxidase: MFLOJ_54100; acyl-CoA dehydrogenase: MFLOJ_03530, MFLOJ_12300, MFLOJ_12320, fadE1_1, fadE23, MFLOJ_19980, acd_2, fadE4, fadE2, fadE1_2, MFLOJ_34070, MFLOJ_37090, MFLOJ_43360, MFLOJ_45430, fadE13, MFLOJ_55000, mmgC, MFLOJ_57190; long-chain-acyl-CoA dehydrogenase: fadE20.
18. trans-Oct-2-enoyl-CoA <=> (S)-3-Hydroxyoctanoyl-CoA. (S)-3-Hydroxyoctanoyl-CoA <=> trans-Oct-2-enoyl-CoA + H2O (R04746, EC 4.2.1.17). Catalysed by enoyl-CoA hydratase: echA12, echA17, echA8, echA14, MFLOJ_54860; 3-hydroxyacyl-CoA dehydrogenase / enoyl-CoA hydratase / 3-hydroxybutyryl-CoA epimerase: fadB.
19. (S)-3-Hydroxyoctanoyl-CoA <=> 3-Oxooctanoyl-CoA. (S)-3-Hydroxyoctanoyl-CoA + NAD+ <=> 3-Oxooctanoyl-CoA + NADH + H+ (R04745, EC 1.1.1.35). Catalysed by 3-hydroxyacyl-CoA dehydrogenase / enoyl-CoA hydratase / 3-hydroxybutyryl-CoA epimerase: fadB.
20. 3-Oxooctanoyl-CoA <=> Hexanoyl-CoA + Acetyl-CoA. Hexanoyl-CoA + Acetyl-CoA <=> CoA + 3-Oxooctanoyl-CoA (R04747, EC 2.3.1.16). Catalysed by acetyl-CoA acyltransferase: fadA6, MFLOJ_40910, atoB_1, atoB_2, MFLOJ_58310, ltp1_1, ltp1_2, MFLOJ_21570, ltp1_3, MFLOJ_43380, MFLOJ_45420, MFLOJ_47960, MFLOJ_55850.
21. Hexanoyl-CoA => trans-Hex-2-enoyl-CoA. Hexanoyl-CoA + FAD <=> trans-Hex-2-enoyl-CoA + FADH2 (R04751, EC 1.3.3.6, 1.3.8.1, 1.3.8.7, 1.3.8.8). Catalysed by acyl-CoA oxidase: MFLOJ_54100; butyryl-CoA dehydrogenase: bcd2 (MFLOJ_45200), MFLOJ_56070; acyl-CoA dehydrogenase: MFLOJ_03530, MFLOJ_12300, MFLOJ_12320, fadE1_1, fadE23, MFLOJ_19980, acd_2, fadE4, fadE2, fadE1_2, MFLOJ_34070, MFLOJ_37090, MFLOJ_43360, MFLOJ_45430, fadE13, MFLOJ_55000, mmgC, MFLOJ_57190; long-chain-acyl-CoA dehydrogenase: fadE20.
22. trans-Hex-2-enoyl-CoA <=> (S)-Hydroxyhexanoyl-CoA. (S)-Hydroxyhexanoyl-CoA <=> trans-Hex-2-enoyl-CoA + H2O (R04749, EC 4.2.1.17). Catalysed by enoyl-CoA hydratase: echA12, echA17, echA8, echA14, MFLOJ_54860; 3-hydroxyacyl-CoA dehydrogenase / enoyl-CoA hydratase / 3-hydroxybutyryl-CoA epimerase: fadB.
23. (S)-Hydroxyhexanoyl-CoA <=> 3-Oxohexanoyl-CoA. (S)-Hydroxyhexanoyl-CoA + NAD+ <=> 3-Oxohexanoyl-CoA + NADH + H+ (R04748, EC 1.1.1.35). Catalysed by 3-hydroxyacyl-CoA dehydrogenase / enoyl-CoA hydratase / 3-hydroxybutyryl-CoA epimerase: fadB.
24. 3-Oxohexanoyl-CoA <=> Butanoyl-CoA + Acetyl-CoA. Acetyl-CoA + Butanoyl-CoA <=> CoA + 3-Oxohexanoyl-CoA (R01177, EC 2.3.1.16, 2.3.1.9). Catalysed by acetyl-CoA C-acetyltransferase: MFLOJ_05940, MFLOJ_07740, MFLOJ_18480, fadA2 (MFLOJ_30610), fadA6, MFLOJ_40910, ltp3 (MFLOJ_41140), fadA (MFLOJ_44170), MFLOJ_44830, atoB_1, MFLOJ_45700, fadA3 (MFLOJ_47160), fadA4 (MFLOJ_50210), MFLOJ_50550, MFLOJ_50840, MFLOJ_55140, MFLOJ_55160, atoB_2, MFLOJ_58310; acetyl-CoA acyltransferase: fadA6, MFLOJ_40910, atoB_1, atoB_2, MFLOJ_58310, ltp1_1, ltp1_2, MFLOJ_21570, ltp1_3, MFLOJ_43380, MFLOJ_45420, MFLOJ_47960, MFLOJ_55850.
25. Butanoyl-CoA => Crotonoyl-CoA. Butanoyl-CoA + FAD <=> FADH2 + Crotonoyl-CoA (R01175, EC 1.3.3.6, 1.3.8.1, 1.3.8.7). Catalysed by acyl-CoA oxidase: MFLOJ_54100; butyryl-CoA dehydrogenase: bcd2, MFLOJ_56070; acyl-CoA dehydrogenase: MFLOJ_03530, MFLOJ_12300, MFLOJ_12320, fadE1_1, fadE23, MFLOJ_19980, acd_2, fadE4, fadE2, fadE1_2, MFLOJ_34070, MFLOJ_37090, MFLOJ_43360, MFLOJ_45430, fadE13, MFLOJ_55000, mmgC, MFLOJ_57190.
26. Crotonoyl-CoA <=> (S)-3-Hydroxybutanoyl-CoA. (S)-3-Hydroxybutanoyl-CoA <=> Crotonoyl-CoA + H2O (R03026, EC 4.2.1.17). Catalysed by enoyl-CoA hydratase: echA12, echA17, echA8, echA14, MFLOJ_54860; 3-hydroxyacyl-CoA dehydrogenase / enoyl-CoA hydratase / 3-hydroxybutyryl-CoA epimerase: fadB.
27. (S)-3-Hydroxybutanoyl-CoA <=> Acetoacetyl-CoA. (S)-3-Hydroxybutanoyl-CoA + NAD+ <=> Acetoacetyl-CoA + NADH + H+ (R01975, EC 1.1.1.35). Catalysed by 3-hydroxyacyl-CoA dehydrogenase / enoyl-CoA hydratase / 3-hydroxybutyryl-CoA epimerase: fadB.
28. Acetoacetyl-CoA <=> Acetyl-CoA. 2 Acetyl-CoA <=> CoA + Acetoacetyl-CoA (R00238, EC 2.3.1.16, 2.3.1.9). Catalysed by acetyl-CoA C-acetyltransferase: MFLOJ_05940, MFLOJ_07740, MFLOJ_18480, fadA2, fadA6, MFLOJ_40910, ltp3, fadA, MFLOJ_44830, atoB_1, MFLOJ_45700, fadA3, fadA4, MFLOJ_50550, MFLOJ_50840, MFLOJ_55140, MFLOJ_55160, atoB_2, MFLOJ_58310; acetyl-CoA acyltransferase: fadA6, MFLOJ_40910, atoB_1, atoB_2, MFLOJ_58310, ltp1_1, ltp1_2, MFLOJ_21570, ltp1_3, MFLOJ_43380, MFLOJ_45420, MFLOJ_47960, MFLOJ_55850.

## Further reactions
* Hexadecanoic acid <=> Palmitoyl-CoA. ATP + Hexadecanoic acid + CoA <=> AMP + Palmitoyl-CoA + Diphosphate (R01280, EC 6.2.1.3). Catalysed by long-chain-fatty-acid---CoA ligase: MFLOJ_01350, fadD (MFLOJ_21400), MFLOJ_42870, MFLOJ_50670.
* (S)-3-Hydroxybutanoyl-CoA <=> (R)-3-Hydroxybutanoyl-CoA (R03276, EC 5.1.2.3). Catalysed by 3-hydroxyacyl-CoA dehydrogenase / enoyl-CoA hydratase / 3-hydroxybutyryl-CoA epimerase: fadB.
* Acyl-carrier protein + Long-chain fatty acid <=> Long-chain acyl-[acyl-carrier protein]. ATP + Long-chain fatty acid + Acyl-carrier protein <=> AMP + Diphosphate + Long-chain acyl-[acyl-carrier protein] (R01406, EC 6.2.1.20). Catalysed by long-chain-fatty-acid--[acyl-carrier-protein] ligase: mbtM (MFLOJ_50450).
* Glutaryl-CoA => Crotonoyl-CoA. Glutaryl-CoA + FAD <=> FADH2 + Crotonoyl-CoA + CO2 (R02487, EC 1.3.8.6). Catalysed by glutaryl-CoA dehydrogenase: gcdH (MFLOJ_23680), fadE7 (MFLOJ_28920).
* Primary alcohol <=> Aldehyde. Primary alcohol + NAD+ <=> Aldehyde + NADH + H+ (R00623, EC 1.1.1.1). Catalysed by alcohol dehydrogenase: MFLOJ_14910; S-(hydroxymethyl)glutathione dehydrogenase / alcohol dehydrogenase: adhB_1 (MFLOJ_41770), adhB_2 (MFLOJ_58300); alcohol dehydrogenase, propanol-preferring: adhA (MFLOJ_06010), MFLOJ_18620.
* Aldehyde <=> Fatty acid. Aldehyde + NAD+ + H2O <=> Fatty acid + NADH + H+ (R00631, EC 1.2.1.3). Catalysed by aldehyde dehydrogenase (NAD+): MFLOJ_04780, MFLOJ_30930, MFLOJ_32170, MFLOJ_32720, aldA (MFLOJ_41840), MFLOJ_43680, MFLOJ_47940, MFLOJ_48630, MFLOJ_51450, MFLOJ_55470, MFLOJ_56690, MFLOJ_56710.
* Fatty acid => omega-Hydroxy fatty acid. Fatty acid + Oxygen + 2 Reduced rubredoxin + 2 H+ <=> omega-Hydroxy fatty acid + 2 Oxidized rubredoxin + H2O (R01347, EC 1.14.15.3). Catalysed by alkane 1-monooxygenase: alkB (MFLOJ_21980).
* Oxidized rubredoxin => Reduced rubredoxin. 2 Reduced rubredoxin + NAD+ + H+ <=> 2 Oxidized rubredoxin + NADH (R02000, EC 1.18.1.3). Catalysed by 3-phenylpropionate/trans-cinnamate dioxygenase ferredoxin reductase component: MFLOJ_05920, MFLOJ_23940.
* Reduced rubredoxin + Alkane => Primary alcohol + Oxidized rubredoxin. Alkane + 2 Reduced rubredoxin + Oxygen + 2 H+ <=> 2 Oxidized rubredoxin + Primary alcohol + H2O (R02281, EC 1.14.15.3). Catalysed by alkane 1-monooxygenase: alkB.

## Modules complete in this genome
* beta-Oxidation, acyl-CoA synthesis (M00086)
* beta-Oxidation (M00087)
